Mesomycoplasma neurolyticum NCTC10166
=====================================

Carbohydrate-active enzymes of this genome, by CAZy family (locus or protein name [GenBank protein]).
Taxonomy ID: 2120
Lineage: cellular organisms; Bacteria; Bacillati; Mycoplasmatota; Mycoplasmoidales; Metamycoplasmataceae; Mesomycoplasma
Glycoside Hydrolases (GH) in 11 proteins; GlycosylTransferases (GT) in 3 proteins

GH13 (7): NCTC10166_00835 (fragment) [VEU59849.1]; NCTC10166_00373 (PulA) [VEU59402.1]; NCTC10166_00247 (Mall_1) [VEU59280.1]; NCTC10166_00077 (MgtA) [VEU59122.1]; NCTC10166_00133 (TreA) [VEU59175.1]; NCTC10166_00833 (fragment) [VEU59847.1]; NCTC10166_00384 (Mall_3) [VEU59413.1]
GH32 (1): NCTC10166_00105 (ScrB) [VEU59150.1]
GH33 (1): NCTC10166_00257 (NanB) [VEU59290.1]
GH65 (1): NCTC10166_00383 (KojP) [VEU59412.1]
GH84 (1): NCTC10166_00357 (NagH) [VEU59388.1]
GT2 (3): NCTC10166_00609 [VEU59630.1]; NCTC10166_00159 [VEU59201.1]; NCTC10166_00045 (PgaC) [VEU59091.1]